Oxidative phosphorylation in Roseibium hamelinense

Class: Energy metabolism. Proteins placed by automatic annotation (unreviewed entries).

Member: cytochrome-c oxidase (EC 7.1.1.9). Genes: JM93_03020 (A0A562SVA3), JM93_02182 (A0A562T1P3)
  4 Fe(II)-[cytochrome c] + O2 + 8 H(+)(in) = 4 Fe(III)-[cytochrome c] + 2 H2O + 4 H(+)(out) [RHEA:11436]
Other members. Genes: JM93_03023 (A0A562STL9)
